Pathway: Styrene degradation - Sphingomonas taxi
KEGG pathway stax00643
Organism: Sphingomonas taxi (Prokaryotes > Bacteria > Alphaproteobacteria > Sphingomonas)
Genes are placed on KEGG's reference pathway by orthology. The organism may not use every step.
Class: Metabolism > Xenobiotics biodegradation and metabolism

Reactions
Homogentisate => 4-Maleylacetoacetate. Homogentisate + Oxygen <=> 4-Maleylacetoacetate (R02519, EC 1.13.11.5). Catalysed by homogentisate 1,2-dioxygenase: MC45_15270.
4-Maleylacetoacetate <=> 4-Fumarylacetoacetate (R03181, EC 5.2.1.2). Catalysed by maleylacetoacetate isomerase: MC45_15265.
4-Fumarylacetoacetate => Fumarate + Acetoacetate. Acetoacetate + Fumarate <=> 4-Fumarylacetoacetate + H2O (R01364, EC 3.7.1.2). Catalysed by fumarylacetoacetate (FAA) hydrolase: MC45_11235.
Acrylamide => Acrylic acid. Acrylic acid + Ammonia <=> Acrylamide + H2O (R05551, EC 3.5.1.4). Catalysed by amidase: MC45_12165.
2-Phenylacetamide => Phenylacetic acid. 2-Phenylacetamide + H2O <=> Phenylacetic acid + Ammonia (R02540, EC 3.5.1.4). Catalysed by amidase: MC45_12165.

Compounds on the reference map, across all species
Fumarate; Acetoacetate; (S)-Lactate; Acrylic acid; Homogentisate; 2-Hydroxy-2,4-pentadienoate; Phenylacetaldehyde; Lactoyl-CoA; Propenoyl-CoA; 4-Maleylacetoacetate; 4-Fumarylacetoacetate; Acrylamide; Acrylonitrile; 2-Phenylacetamide; 3-Hydroxyphenylacetate; 2-Hydroxyphenylacetate; Styrene; Styrene-cis-2,3-dihydrodiol; 3-Vinylcatechol; Phenylacetic acid; 2-Hydroxy-6-oxoocta-2,4,7-trienoate; Phenylacetonitrile; (Z)-Phenylacetaldehyde oxime; (S)-2-Phenyloxirane

Related pathways
Citrate cycle (TCA cycle); Phenylalanine metabolism; Benzoate degradation; Pyruvate metabolism; Propanoate metabolism
